Organism: Mycobacterium vicinigordonae. Proteins placed by automatic annotation (unreviewed entries).

Sub-pathway: UMP from uracil
Step 1 of 1: uracil phosphoribosyltransferase (EC 2.4.2.9). Genes: upp (H0P51_06050, A0A7D6I706)
  UMP + diphosphate = 5-phospho-alpha-D-ribose 1-diphosphate + uracil [RHEA:13017]

Pathway: UMP biosynthesis via salvage pathway (pyrimidine metabolism) in Mycobacterium vicinigordonae.
